Organism: Chamaesiphon minutus PCC 6605. Proteins placed by automatic annotation (unreviewed entries).

Member: D-alanine--D-alanine ligase (EC 6.3.2.4). Genes: ddl (Cha6605_3728, K9UIR6)
  2 D-alanine + ATP = D-alanyl-D-alanine + ADP + phosphate + H(+) [RHEA:11224]
Member: UDP-N-acetylmuramate dehydrogenase (EC 1.3.1.98). Genes: murB (Cha6605_4738, K9UN77)
  UDP-N-acetyl-alpha-D-muramate + NADP(+) = UDP-N-acetyl-3-O-(1-carboxyvinyl)-alpha-D-glucosamine + NADPH + H(+) [RHEA:12248]
Member: glutamate racemase (EC 5.1.1.3). Genes: murI (Cha6605_4131, K9UJS9)
  L-glutamate = D-glutamate [RHEA:12813]
Member: UDP-N-acetylmuramoyl-L-alanine--D-glutamate ligase (EC 6.3.2.9). Genes: murD (Cha6605_0164, K9U9G9)
  UDP-N-acetyl-alpha-D-muramoyl-L-alanine + D-glutamate + ATP = UDP-N-acetyl-alpha-D-muramoyl-L-alanyl-D-glutamate + ADP + phosphate + H(+) [RHEA:16429]
Member: UDP-N-acetylglucosamine 1-carboxyvinyltransferase (EC 2.5.1.7). Genes: murA (Cha6605_0287, K9U913)
  phosphoenolpyruvate + UDP-N-acetyl-alpha-D-glucosamine = UDP-N-acetyl-3-O-(1-carboxyvinyl)-alpha-D-glucosamine + phosphate [RHEA:18681]
Member: UDP-N-acetylmuramate--L-alanine ligase (EC 6.3.2.8). Genes: murC (Cha6605_4737, K9ULW2)
  UDP-N-acetyl-alpha-D-muramate + L-alanine + ATP = UDP-N-acetyl-alpha-D-muramoyl-L-alanine + ADP + phosphate + H(+) [RHEA:23372]
Member: UDP-N-acetylmuramoyl-L-alanyl-D-glutamate--2,6-diaminopimelate ligase (EC 6.3.2.13). Genes: murE (Cha6605_4006, K9UJY4)
  UDP-N-acetyl-alpha-D-muramoyl-L-alanyl-D-glutamate + meso-2,6-diaminopimelate + ATP = UDP-N-acetyl-alpha-D-muramoyl-L-alanyl-gamma-D-glutamyl-meso-2,6-diaminopimelate + ADP + phosphate + H(+) [RHEA:23676]
Member: peptidoglycan glycosyltransferase (EC 2.4.99.28). Genes: rodA (Cha6605_0766, K9UB10)
  [GlcNAc-(1->4)-Mur2Ac(oyl-L-Ala-gamma-D-Glu-L-Lys-D-Ala-D-Ala)](n)-di-trans,octa-cis-undecaprenyl diphosphate + beta-D-GlcNAc-(1->4)-Mur2Ac(oyl-L-Ala-gamma-D-Glu-L-Lys-D-Ala-D-Ala)-di-trans,octa-cis-undecaprenyl diphosphate = [GlcNAc-(1->4)-Mur2Ac(oyl-L-Ala-gamma-D-Glu-L-Lys-D-Ala-D-Ala)](n+1)-di-trans,octa-cis-undecaprenyl diphosphate + di-trans,octa-cis-undecaprenyl diphosphate + H(+) [RHEA:23708]
Member: phospho-N-acetylmuramoyl-pentapeptide-transferase (EC 2.7.8.13). Genes: mraY (Cha6605_0752, K9UBL3)
  UDP-N-acetyl-alpha-D-muramoyl-L-alanyl-gamma-D-glutamyl-meso-2,6-diaminopimeloyl-D-alanyl-D-alanine + di-trans,octa-cis-undecaprenyl phosphate = di-trans,octa-cis-undecaprenyl diphospho-N-acetyl-alpha-D-muramoyl-L-alanyl-D-glutamyl-meso-2,6-diaminopimeloyl-D-alanyl-D-alanine + UMP [RHEA:28386]
Member: undecaprenyldiphospho-muramoylpentapeptide beta-N-acetylglucosaminyltransferase (EC 2.4.1.227). Genes: murG (Cha6605_4423, K9ULQ8)
  di-trans,octa-cis-undecaprenyl diphospho-N-acetyl-alpha-D-muramoyl-L-alanyl-D-glutamyl-meso-2,6-diaminopimeloyl-D-alanyl-D-alanine + UDP-N-acetyl-alpha-D-glucosamine = di-trans,octa-cis-undecaprenyl diphospho-[N-acetyl-alpha-D-glucosaminyl-(1->4)]-N-acetyl-alpha-D-muramoyl-L-alanyl-D-glutamyl-meso-2,6-diaminopimeloyl-D-alanyl-D-alanine + UDP + H(+) [RHEA:31227]
Member: lipid II isoglutaminyl synthase (glutamine-hydrolyzing) (EC 6.3.5.13); glutaminase (EC 3.5.1.2). Genes: gatD (Cha6605_0086, K9U9W0)
  beta-D-GlcNAc-(1->4)-Mur2Ac(oyl-L-Ala-gamma-D-Glu-L-Lys-D-Ala-D-Ala)-di-trans,octa-cis-undecaprenyl diphosphate + L-glutamine + ATP + H2O = beta-D-GlcNAc-(1->4)-Mur2Ac(oyl-L-Ala-D-isoglutaminyl-L-Lys-D-Ala-D-Ala)-di-trans,octa-cis-undecaprenyl diphosphate + L-glutamate + ADP + phosphate + H(+) [RHEA:57928]
  L-glutamine + H2O = L-glutamate + NH4(+) [RHEA:15889]
Member: lipid II isoglutaminyl synthase (glutamine-hydrolyzing) (EC 6.3.5.13). Genes: murT (Cha6605_0088, K9U9A2)
  beta-D-GlcNAc-(1->4)-Mur2Ac(oyl-L-Ala-gamma-D-Glu-L-Lys-D-Ala-D-Ala)-di-trans,octa-cis-undecaprenyl diphosphate + L-glutamine + ATP + H2O = beta-D-GlcNAc-(1->4)-Mur2Ac(oyl-L-Ala-D-isoglutaminyl-L-Lys-D-Ala-D-Ala)-di-trans,octa-cis-undecaprenyl diphosphate + L-glutamate + ADP + phosphate + H(+) [RHEA:57928]
  beta-D-GlcNAc-(1->4)-Mur2Ac(oyl-L-Ala-gamma-D-Glu-L-Lys-D-Ala-D-Ala)-di-trans,octa-cis-undecaprenyl diphosphate + ATP = beta-D-GlcNAc-(1->4)-Mur2Ac(oyl-L-Ala-gamma-D-O-P-Glu-L-Lys-D-Ala-D-Ala)-di-trans,octa-cis-undecaprenyl diphosphate + ADP [RHEA:59488]
  beta-D-GlcNAc-(1->4)-Mur2Ac(oyl-L-Ala-gamma-D-O-P-Glu-L-Lys-D-Ala-D-Ala)-di-trans,octa-cis-undecaprenyl diphosphate + NH4(+) = beta-D-GlcNAc-(1->4)-Mur2Ac(oyl-L-Ala-D-isoglutaminyl-L-Lys-D-Ala-D-Ala)-di-trans,octa-cis-undecaprenyl diphosphate + phosphate + H(+) [RHEA:57932]
Other members. Genes: Cha6605_0078 (K9U993), Cha6605_0749 (K9UAZ3), Cha6605_1338 (K9UCZ8), murJ (Cha6605_4652, K9UL60)

Pathway: peptidoglycan biosynthesis (cell wall biogenesis) in Chamaesiphon minutus PCC 6605.
